Clusters of the STRING functional association network
Organism: Glycine max
Each line gives the genes, then the name.

A0A0R0FP12, A0A0R0JFD4, LOC100775451, LOC100775802, I1JKI5_SOYBN, I1MFA4_SOYBN, K7K3V8_SOYBN, K7KU14_SOYBN, K7LGK6_SOYBN, K7LQP3_SOYBN -> Chromosome passenger complex, and PIR2-like, helical domain
A0A0R0FP12, I1JKI5_SOYBN, K7KU14_SOYBN, K7LGK6_SOYBN, K7LQP3_SOYBN -> Chromosome passenger complex, and PIR2-like, helical domain
LOC100805701, LOC100799974, LOC100785851, LOC100778165, LOC100784627, A0A368UIV2, I1JTP0_SOYBN, I1JTP1_SOYBN, I1K2V4_SOYBN, I1K835_SOYBN, I1KUR4_SOYBN, I1L1K3_SOYBN, GSK-3, I1MA73_SOYBN, I1MJ97_SOYBN, I1MXJ6_SOYBN, I1NDG6_SOYBN, K7KTL8_SOYBN, K7L395_SOYBN, K7LMB7_SOYBN, K7M967_SOYBN, K7N0X7_SOYBN, K7N3F6_SOYBN -> Mixed, incl. Nuclear cyclin-dependent protein kinase holoenzyme complex, and Cyclin A/B-like
LOC100805701, LOC100799974, LOC100785851, LOC100778165, LOC100784627, I1JTP0_SOYBN, I1K2V4_SOYBN, I1L1K3_SOYBN, I1MA73_SOYBN, I1MJ97_SOYBN, I1MXJ6_SOYBN, K7KTL8_SOYBN, K7L395_SOYBN, K7LMB7_SOYBN, K7N0X7_SOYBN -> Nuclear cyclin-dependent protein kinase holoenzyme complex, and Cyclin A/B-like
LOC100784627, I1K2V4_SOYBN, I1L1K3_SOYBN, I1MA73_SOYBN, I1MJ97_SOYBN, I1MXJ6_SOYBN, K7L395_SOYBN -> Mixed, incl. Nuclear cyclin-dependent protein kinase holoenzyme complex, and Cyclin A/B-like
LOC100799974, LOC100785851, I1JTP0_SOYBN, K7KTL8_SOYBN, K7N0X7_SOYBN -> Nuclear cyclin-dependent protein kinase holoenzyme complex, and Cyclin A/B-like
A0A368UIV2, I1JTP1_SOYBN, I1KUR4_SOYBN, GSK-3, I1NDG6_SOYBN -> Mixed, incl. Nuclear cyclin-dependent protein kinase holoenzyme complex, and Glycogen synthase kinase 3, catalytic domain
A0A0R0EQ18, A0A0R0GQ33, LOC100777042, LOC100811257, LOC100782245, LOC100791786, C6SZR9_SOYBN, I1JPL4_SOYBN, I1K4J0_SOYBN, I1KT09_SOYBN, I1L6V1_SOYBN, I1LNK3_SOYBN, I1LZ37_SOYBN, I1M727_SOYBN, I1M7C6_SOYBN, I1MYR5_SOYBN, I1N3E7_SOYBN, I1NA84_SOYBN, I1NC55_SOYBN, I1NHN1_SOYBN, K7KA31_SOYBN, K7KGU2_SOYBN, K7KLR4_SOYBN, K7KTN4_SOYBN, K7KUY3_SOYBN, K7LFM5_SOYBN, K7LJP4_SOYBN, K7LKH7_SOYBN, K7MAG3_SOYBN, K7MEQ4_SOYBN, K7N026_SOYBN -> Mixed, incl. Catabolite repression, and WDR48/Bun107
A0A0R0EQ18, LOC100777042, LOC100811257, LOC100791786, I1JPL4_SOYBN, I1K4J0_SOYBN, I1KT09_SOYBN, I1L6V1_SOYBN, I1LNK3_SOYBN, I1LZ37_SOYBN, I1MYR5_SOYBN, I1N3E7_SOYBN, I1NA84_SOYBN, I1NC55_SOYBN, I1NHN1_SOYBN, K7KA31_SOYBN, K7KGU2_SOYBN, K7KLR4_SOYBN, K7KUY3_SOYBN, K7LJP4_SOYBN, K7LKH7_SOYBN, K7MEQ4_SOYBN, K7N026_SOYBN -> Mixed, incl. Catabolite repression, and WDR48/Bun107
A0A0R0EQ18, LOC100777042, LOC100811257, LOC100791786, I1JPL4_SOYBN, I1K4J0_SOYBN, I1KT09_SOYBN, I1LNK3_SOYBN, I1LZ37_SOYBN, I1MYR5_SOYBN, I1N3E7_SOYBN, I1NA84_SOYBN, I1NC55_SOYBN, I1NHN1_SOYBN, K7KGU2_SOYBN, K7LJP4_SOYBN, K7LKH7_SOYBN, K7MEQ4_SOYBN -> Mixed, incl. Catabolite repression, and WDR48/Bun107
A0A0R0EQ18, LOC100777042, LOC100811257, I1JPL4_SOYBN, I1K4J0_SOYBN, I1KT09_SOYBN, I1LNK3_SOYBN, I1LZ37_SOYBN, I1MYR5_SOYBN, I1NA84_SOYBN, K7LJP4_SOYBN, K7MEQ4_SOYBN -> Mixed, incl. Catabolite repression, and Protein of unknown function DUF4487
A0A0R0EQ18, LOC100777042, I1JPL4_SOYBN, I1K4J0_SOYBN, I1KT09_SOYBN, K7LJP4_SOYBN -> Mixed, incl. Catabolite repression, and Protein of unknown function DUF4487
LOC100782245, I1M7C6_SOYBN, K7KTN4_SOYBN, K7LFM5_SOYBN, K7MAG3_SOYBN -> ICln, and PRMT5 TIM barrel domain
LOC100802218, C6SZU0_SOYBN, I1KAR6_SOYBN, I1L8J7_SOYBN, I1LLK0_SOYBN, I1LYS8_SOYBN -> NudC family, and Negative regulation of microtubule depolymerization
LOC100808095, A0A0R0G119, A0A0R0GDQ8, A0A0R0H9Y5, C6T3N3_SOYBN, C6T9P8_SOYBN, I1JKG5_SOYBN, I1KII8_SOYBN, I1LCZ2_SOYBN, I1LEX5_SOYBN, I1LW70_SOYBN, I1LXC7_SOYBN, I1MBZ3_SOYBN, I1MPK4_SOYBN, I1MU01_SOYBN, I1NHC9_SOYBN, I1NHH3_SOYBN, K7K2S6_SOYBN, K7K7G9_SOYBN, K7LDP4_SOYBN, K7LDP5_SOYBN, K7LDP7_SOYBN, K7LL10_SOYBN, K7M6V5_SOYBN, K7M8N8_SOYBN, K7MP42_SOYBN -> Mixed, incl. ER membrane insertion complex, and Citrate transporter-like domain
A0A0R0GDQ8, C6T9P8_SOYBN, I1JKG5_SOYBN, I1KII8_SOYBN, I1LCZ2_SOYBN, I1LEX5_SOYBN, I1LW70_SOYBN, I1MBZ3_SOYBN, I1MU01_SOYBN, I1NHC9_SOYBN, K7M6V5_SOYBN, K7MP42_SOYBN -> ER membrane insertion complex, and Arsenical pump ATPase, ArsA/GET3
I1JKG5_SOYBN, I1LW70_SOYBN, I1MBZ3_SOYBN, I1MU01_SOYBN, I1NHC9_SOYBN -> ER membrane insertion complex, and Golgi to ER traffic protein 4
A0A0R0G119, A0A0R0H9Y5, C6T3N3_SOYBN, I1MPK4_SOYBN, I1NHH3_SOYBN, K7K2S6_SOYBN, K7K7G9_SOYBN, K7LDP4_SOYBN, K7LDP5_SOYBN, K7LDP7_SOYBN, K7LL10_SOYBN -> Melanin biosynthesis, and Blockage of phagosome acidification
A0A0R0G119, A0A0R0H9Y5, C6T3N3_SOYBN, I1MPK4_SOYBN, I1NHH3_SOYBN, K7K7G9_SOYBN -> Blockage of phagosome acidification, and Anion-transporting ATPase-like domain
A0A0R0F6H3, A0A0R0J8G3, LOC100815626, I1KHI1_SOYBN, I1LPJ5_SOYBN, I1LQ69_SOYBN, ARI2, I1M544_SOYBN, ARI3, I1MK61_SOYBN, I1NJC6_SOYBN, K7LQP6_SOYBN, K7LQP8_SOYBN -> E3 ubiquitin ligase RBR family
LOC100815626, I1LPJ5_SOYBN, I1LQ69_SOYBN, ARI3, K7LQP6_SOYBN, K7LQP8_SOYBN -> E3 ubiquitin ligase RBR family
A0A0R0E902, A0A0R0H4D4, LOC100788093, LOC778181, A0A368UGP4, I1J9J6_SOYBN, I1J9K2_SOYBN, MYB138, I1JHB2_SOYBN, I1JVG0_SOYBN, I1K2K9_SOYBN, I1KDL9_SOYBN, I1KKB1_SOYBN, I1LQK6_SOYBN, I1LV56_SOYBN, I1M319_SOYBN, I1MAS5_SOYBN, I1N015_SOYBN, I1N2U6_SOYBN, I1N8R7_SOYBN, I1NE04_SOYBN, K7KUC7_SOYBN, K7LN06_SOYBN, K7M0U4_SOYBN, K7M779_SOYBN, K7MLT7_SOYBN, K7MPL9_SOYBN -> Mixed, incl. TPR repeat-containing thioredoxin TTL1-4, and Transcription factor DIVARICATA-like
A0A0R0E902, A0A0R0H4D4, LOC778181, MYB138, I1JHB2_SOYBN, I1JVG0_SOYBN, I1KDL9_SOYBN, I1KKB1_SOYBN, I1LV56_SOYBN, I1M319_SOYBN, I1MAS5_SOYBN, I1N015_SOYBN, I1N2U6_SOYBN, I1NE04_SOYBN, K7KUC7_SOYBN, K7M0U4_SOYBN, K7M779_SOYBN, K7MPL9_SOYBN -> TPR repeat-containing thioredoxin TTL1-4, and Transcription factor DIVARICATA-like
A0A0R0E902, LOC778181, I1JHB2_SOYBN, I1KDL9_SOYBN, I1KKB1_SOYBN, I1LV56_SOYBN, I1M319_SOYBN, I1MAS5_SOYBN, I1N015_SOYBN, I1N2U6_SOYBN, I1NE04_SOYBN, K7KUC7_SOYBN, K7MPL9_SOYBN -> TPR repeat-containing thioredoxin TTL1-4, and Transcription factor DIVARICATA-like
LOC778181, I1JHB2_SOYBN, I1KDL9_SOYBN, I1LV56_SOYBN, I1M319_SOYBN, I1N015_SOYBN, I1N2U6_SOYBN, I1NE04_SOYBN -> TPR repeat-containing thioredoxin TTL1-4, and Transcription factor DIVARICATA-like
LOC100788093, I1J9J6_SOYBN, I1K2K9_SOYBN, I1LQK6_SOYBN, I1N8R7_SOYBN, K7LN06_SOYBN, K7MLT7_SOYBN -> Mixed, incl. Serine/threonine phosphatases, family 2C, catalytic domain, and Pentatricopeptide repeat-containing protein THA8L-like
A0A0R0EK57, A0A0R0HAJ7, A0A0R0ITW3, A0A0R0J0M1, A0A0R0JJT7, A0A0R0KFY8, A0A0R0L317, LOC100811444, I1J765_SOYBN, I1JEF9_SOYBN, I1JIK8_SOYBN, I1JIM1_SOYBN, I1JPP3_SOYBN, I1JQF4_SOYBN, I1JSI6_SOYBN, I1K0C8_SOYBN, I1K3U6_SOYBN, I1K5K8_SOYBN, I1K5Q4_SOYBN, I1KCD7_SOYBN, I1KG42_SOYBN, I1KIQ6_SOYBN, I1KQ73_SOYBN, I1KQB3_SOYBN, I1KS98_SOYBN, I1KZW3_SOYBN, I1L6T5_SOYBN, I1L8Z3_SOYBN, I1LJG9_SOYBN, I1LK05_SOYBN, I1LQ62_SOYBN, I1LTL9_SOYBN, I1LWP5_SOYBN, I1LZ82_SOYBN, I1M7E7_SOYBN, WBb76L15.7, GLYMA_U031100, I1MDD7_SOYBN, I1MFL0_SOYBN, I1MMM9_SOYBN, I1N3G0_SOYBN, I1NAA5_SOYBN, I1NB01_SOYBN, K7K3I6_SOYBN, K7KKD5_SOYBN, K7L1M9_SOYBN, K7L948_SOYBN, K7LQC6_SOYBN, K7LTM9_SOYBN, K7M0T3_SOYBN, K7M3G0_SOYBN, K7M4J0_SOYBN, K7MNK5_SOYBN, CDC48 -> Mixed, incl. VCP-NPL4-UFD1 AAA ATPase complex, and Domain present in ubiquitin-regulatory proteins
A0A0R0EK57, A0A0R0HAJ7, A0A0R0J0M1, A0A0R0JJT7, A0A0R0L317, LOC100811444, I1JEF9_SOYBN, I1JIK8_SOYBN, I1JIM1_SOYBN, I1JPP3_SOYBN, I1JQF4_SOYBN, I1JSI6_SOYBN, I1K0C8_SOYBN, I1K3U6_SOYBN, I1K5K8_SOYBN, I1K5Q4_SOYBN, I1KCD7_SOYBN, I1KQ73_SOYBN, I1KQB3_SOYBN, I1KS98_SOYBN, I1KZW3_SOYBN, I1L8Z3_SOYBN, I1LJG9_SOYBN, I1LK05_SOYBN, I1LQ62_SOYBN, I1LTL9_SOYBN, I1LWP5_SOYBN, I1LZ82_SOYBN, I1M7E7_SOYBN, WBb76L15.7, GLYMA_U031100, I1MDD7_SOYBN, I1MFL0_SOYBN, I1MMM9_SOYBN, I1NAA5_SOYBN, I1NB01_SOYBN, K7K3I6_SOYBN, K7L948_SOYBN, K7LQC6_SOYBN, K7LTM9_SOYBN, K7M0T3_SOYBN, K7M3G0_SOYBN, K7M4J0_SOYBN, K7MNK5_SOYBN -> VCP-NPL4-UFD1 AAA ATPase complex, and Domain present in ubiquitin-regulatory proteins
A0A0R0EK57, A0A0R0HAJ7, A0A0R0JJT7, A0A0R0L317, LOC100811444, I1JEF9_SOYBN, I1JIM1_SOYBN, I1JPP3_SOYBN, I1JQF4_SOYBN, I1JSI6_SOYBN, I1K0C8_SOYBN, I1K5K8_SOYBN, I1KCD7_SOYBN, I1KQB3_SOYBN, I1LJG9_SOYBN, I1LK05_SOYBN, I1LQ62_SOYBN, I1LTL9_SOYBN, I1LWP5_SOYBN, I1LZ82_SOYBN, I1M7E7_SOYBN, I1MDD7_SOYBN, I1MMM9_SOYBN, I1NB01_SOYBN, K7L948_SOYBN, K7LQC6_SOYBN, K7LTM9_SOYBN, K7M0T3_SOYBN, K7M3G0_SOYBN, K7M4J0_SOYBN -> VCP-NPL4-UFD1 AAA ATPase complex, and NPL4 family
A0A0R0EK57, A0A0R0HAJ7, A0A0R0JJT7, I1JIM1_SOYBN, I1JPP3_SOYBN, I1JQF4_SOYBN, I1JSI6_SOYBN, I1K0C8_SOYBN, I1K5K8_SOYBN, I1KCD7_SOYBN, I1KQB3_SOYBN, I1LJG9_SOYBN, I1LK05_SOYBN, I1LQ62_SOYBN, I1LTL9_SOYBN, I1LZ82_SOYBN, I1M7E7_SOYBN, I1MDD7_SOYBN, I1MMM9_SOYBN, I1NB01_SOYBN, K7L948_SOYBN, K7LQC6_SOYBN, K7LTM9_SOYBN, K7M3G0_SOYBN -> VCP-NPL4-UFD1 AAA ATPase complex, and NPL4 family
A0A0R0EK57, A0A0R0HAJ7, I1JPP3_SOYBN, I1JQF4_SOYBN, I1JSI6_SOYBN, I1K5K8_SOYBN, I1KCD7_SOYBN, I1KQB3_SOYBN, I1LK05_SOYBN, I1LTL9_SOYBN, I1LZ82_SOYBN, I1M7E7_SOYBN, I1MDD7_SOYBN, I1MMM9_SOYBN, I1NB01_SOYBN, K7L948_SOYBN, K7LQC6_SOYBN -> VCP-NPL4-UFD1 AAA ATPase complex, and NPL4 family
A0A0R0HAJ7, I1JPP3_SOYBN, I1JQF4_SOYBN, I1JSI6_SOYBN, I1KQB3_SOYBN, I1LZ82_SOYBN, I1MDD7_SOYBN, I1MMM9_SOYBN, I1NB01_SOYBN, K7L948_SOYBN, K7LQC6_SOYBN -> VCP-NPL4-UFD1 AAA ATPase complex, and NPL4 family
I1JQF4_SOYBN, I1JSI6_SOYBN, I1LZ82_SOYBN, I1MDD7_SOYBN, K7L948_SOYBN -> Mixed, incl. NPL4 family, and UBX domain-containing protein 2/7
A0A0R0L317, LOC100811444, I1LWP5_SOYBN, K7M0T3_SOYBN, K7M4J0_SOYBN -> Ubiquitin conjugation factor E4, and OTU-like cysteine protease
I1JIK8_SOYBN, I1K3U6_SOYBN, I1K5Q4_SOYBN, I1KQ73_SOYBN, I1KS98_SOYBN, I1KZW3_SOYBN, WBb76L15.7, I1MFL0_SOYBN -> SEP domain, and PUB domain
A0A0R0KFY8, I1J765_SOYBN, I1KG42_SOYBN, I1KIQ6_SOYBN, K7L1M9_SOYBN, CDC48 -> Mixed, incl. Machado-Joseph disease protein, and CbxX/CfxQ
A0A0R0HIK0, A0A0R0I638, LOC100787823, LOC106799180, A0A0R0JWS7, A0A0R0LF13, C0JJG9_SOYBN, C6TC78_SOYBN, I1J544_SOYBN, I1JC67_SOYBN, I1JVS9_SOYBN, I1K556_SOYBN, I1K5B4_SOYBN, I1K603_SOYBN, I1K7U3_SOYBN, I1KFP9_SOYBN, I1KFR3_SOYBN, I1KMD0_SOYBN, I1KPV6_SOYBN, I1KX44_SOYBN, I1L285_SOYBN, I1LG05_SOYBN, I1LS49_SOYBN, I1MFG2_SOYBN, I1MHX1_SOYBN, I1N3U3_SOYBN, K7KJW6_SOYBN, K7L4Q6_SOYBN, K7LES5_SOYBN, K7LW27_SOYBN, K7MAT6_SOYBN, K7MBA2_SOYBN, K7N0Z0_SOYBN -> Mixed, incl. Derlin, and Sel1-like repeat
A0A0R0HIK0, A0A0R0I638, LOC100787823, LOC106799180, A0A0R0JWS7, A0A0R0LF13, C0JJG9_SOYBN, C6TC78_SOYBN, I1J544_SOYBN, I1JVS9_SOYBN, I1K556_SOYBN, I1K5B4_SOYBN, I1K603_SOYBN, I1KFP9_SOYBN, I1KFR3_SOYBN, I1KPV6_SOYBN, I1KX44_SOYBN, I1L285_SOYBN, I1LG05_SOYBN, I1MFG2_SOYBN, I1MHX1_SOYBN, I1N3U3_SOYBN, K7KJW6_SOYBN, K7L4Q6_SOYBN, K7LES5_SOYBN, K7MAT6_SOYBN, K7MBA2_SOYBN -> Mixed, incl. Derlin, and Sel1-like repeat
A0A0R0HIK0, A0A0R0I638, LOC100787823, A0A0R0LF13, C0JJG9_SOYBN, C6TC78_SOYBN, I1K556_SOYBN, I1K5B4_SOYBN, I1K603_SOYBN, I1KFP9_SOYBN, I1KFR3_SOYBN, I1KPV6_SOYBN, I1KX44_SOYBN, I1L285_SOYBN, I1LG05_SOYBN, I1MFG2_SOYBN, I1MHX1_SOYBN, K7KJW6_SOYBN, K7L4Q6_SOYBN, K7LES5_SOYBN, K7MAT6_SOYBN, K7MBA2_SOYBN -> Mixed, incl. Derlin, and Sel1 repeat
LOC100787823, A0A0R0LF13, C0JJG9_SOYBN, C6TC78_SOYBN, I1K556_SOYBN, I1K5B4_SOYBN, I1KFR3_SOYBN, I1KPV6_SOYBN, I1KX44_SOYBN, I1L285_SOYBN, I1LG05_SOYBN, I1MFG2_SOYBN, I1MHX1_SOYBN, K7L4Q6_SOYBN, K7LES5_SOYBN, K7MAT6_SOYBN, K7MBA2_SOYBN -> Mixed, incl. Derlin, and ERAD-associated E3 ubiquitin-protein ligase component HRD3
